Carbohydrate-active enzymes of one genome, by CAZy family (locus or protein name [GenBank protein]).
Glycoside Hydrolases (GH) in 65 proteins; GlycosylTransferases (GT) in 48 proteins; Carbohydrate Esterases (CE) in 5 proteins; Carbohydrate-Binding Modules (CBM) in 12 proteins

GH1
  ACE15K_20410 [XHA15702.1]
  ACE15K_21585 (BglA) [XHA15921.1]
  ACE15K_19350 [XHA15512.1]
  ACE15K_00240 [XHA16745.1]
GH2
  ACE15K_30065 (UidA) [XHA20225.1]
  ACE15K_07010 [XHA17978.1]
GH3
  ACE15K_17280 (BglX) [XHA15125.1]
  ACE15K_11425 (NagZ) [XHA18801.1]
GH4
  ACE15K_23385 [XHA16252.1]
  ACE15K_11940 [XHA18894.1]
  ACE15K_00420 [XHA16778.1]
GH5
  ACE15K_09535 [XHA18450.1]
GH8
  ACE15K_01020 (BcsZ) [XHA16894.1]
GH13
  ACE15K_00790 (MalS) [XHA16851.1]
  ACE15K_03305 [XHA17316.1]
  ACE15K_22565 (TreC) [XHA16093.1]
  ACE15K_16015 (AmyA) [XHA14900.1]
GH18
  ACE15K_11745 [XHA18860.1]
GH18+CBM5+CBM5
  ACE15K_09785 [XHA18497.1]
GH19+CBM73
  ACE15K_09795 [XHA18499.1]
GH23
  ACE15K_09790 (IagB) [XHA18498.1]
  ACE15K_19650 (MltF) [XHA15570.1]
  ACE15K_14665 (EmtA) [XHA14655.1]
  ACE15K_05105 (MltC) [XHA19144.1]
  ACE15K_05365 (SltY) [XHA17675.1]
  ACE15K_04915 [XHA17593.1]
GH23+CBM50+CBM50
  ACE15K_06560 (MltD) [XHA17896.1]
GH24
  ACE15K_15455 [XHA14800.1]
  ACE15K_20010 (fragment) [XHA15630.1]
GH28
  ACE15K_06155 [XHA17826.1]
GH31
  ACE15K_00405 (YicI) [XHA16775.1]
  ACE15K_25095 [XHA16554.1]
  ACE15K_09510 [XHA18445.1]
GH32
  ACE15K_22690 (CscA) [XHA16118.1]
GH37
  ACE15K_14645 [XHA14651.1]
  ACE15K_01095 [XHA16909.1]
GH43
  ACE15K_06035 [XHA17803.1]
GH43+CBM91
  ACE15K_22195 [XHA16029.1]
  ACE15K_06910 [XHA17960.1]
GH73
  ACE15K_11290 (FlgJ) [XHA18777.1]
GH77
  ACE15K_01600 (MalQ) [XHA17003.1]
GH78
  ACE15K_19045 [XHA15454.1]
GH88
  ACE15K_03630 [XHA17373.1]
GH102
  ACE15K_20820 (MltA) [XHA15782.1]
GH103
  ACE15K_20315 (MltB) [XHA15683.1]
GH104
  ACE15K_18505 [XHA15357.1]
GH105
  ACE15K_15645 [XHA14835.1]
GH127
  ACE15K_02365 [XHA17145.1]
GH130
  ACE15K_03310 [XHA17317.1]
GH154
  ACE15K_03620 [XHA17371.1]
GH186
  ACE15K_11130 (MdoG) [XHA18747.1]
  ACE15K_13610 [XHA14463.1]
GHnc
  ACE15K_31265 [XHA20402.1]
  ACE15K_27220 [XHA19428.1]
  ACE15K_04095 [XHA17457.1]
  ACE15K_00795 [XHA16852.1]
  ACE15K_30580 [XHA20170.1]
  ACE15K_28750 [XHA19778.1]
  ACE15K_16385 [XHA14962.1]
  ACE15K_29545 [XHA19912.1]
  ACE15K_30995 [XHA20351.1]
  ACE15K_00130 [XHA16724.1]
GT2
  ACE15K_16990 (WcaE) [XHA15072.1]
  ACE15K_16890 [XHA15055.1]
  ACE15K_16190 [XHA14931.1]
  ACE15K_31475 [XHA20381.1]
  ACE15K_11135 (MdoH) [XHA18748.1]
  ACE15K_17010 (WcaA) [XHA15076.1]
  ACE15K_15085 [XHA14732.1]
  ACE15K_01250 [XHA16939.1]
  ACE15K_17590 [XHA15183.1]
  ACE15K_17900 (ArnC) [XHA15242.1]
  ACE15K_31480 [XHA20382.1]
  ACE15K_16885 [XHA15054.1]
  ACE15K_01010 (BcsA) [XHA16892.1]
  ACE15K_00620 [XHA16817.1]
GT4
  ACE15K_00560 (WaaB) [XHA16805.1]
  ACE15K_00545 [XHA16802.1]
  ACE15K_16935 (WcaL) [XHA15062.1]
  ACE15K_09440 [XHA18431.1]
  ACE15K_16965 (WcaI) [XHA15067.1]
GT5
  ACE15K_01500 (GlgA) [XHA16984.1]
GT8
  ACE15K_00565 (WaaO) [XHA16806.1]
  ACE15K_00570 [XHA16807.1]
GT9
  ACE15K_00540 (RfaQ) [XHA16801.1]
  ACE15K_00600 (RfaF) [XHA16813.1]
  ACE15K_00585 [XHA16810.1]
  ACE15K_00595 (RfaC) [XHA16812.1]
GT19
  ACE15K_06410 (LpxB) [XHA17872.1]
GT20
  ACE15K_15785 (OtsA) [XHA14861.1]
GT26
  ACE15K_25480 (WecG) [XHA16615.1]
GT28
  ACE15K_05935 (MurG) [XHA17783.1]
GT30
  ACE15K_00535 (WaaA) [XHA16800.1]
GT35
  ACE15K_01595 (MalP) [XHA17002.1]
  ACE15K_01505 (GlgP) [XHA16985.1]
GT51
  ACE15K_06245 (MrcB) [XHA17842.1]
  ACE15K_01695 (MrcA) [XHA17022.1]
  ACE15K_19455 (PbpC) [XHA15532.1]
  ACE15K_02515 (MtgA) [XHA17173.1]
GT56
  ACE15K_25490 [XHA16617.1]
GT73
  ACE15K_00580 (WaaZ) [XHA16809.1]
GT83
  ACE15K_17915 (ArnT) [XHA19273.1]
GT108
  ACE15K_03315 [XHA17318.1]
GT119
  ACE15K_05930 (FtsW) [XHA17782.1]
  ACE15K_08420 (MrdB) [XHA18247.1]
GT120
  ACE15K_25485 (WzyE) [XHA16616.1]
GT121
  ACE15K_00590 [XHA16811.1]
GT122
  ACE15K_16880 [XHA15053.1]
GTnc
  ACE15K_17000 (WcaC) [XHA15074.1]
  ACE15K_15425 [XHA14795.1]
CE8
  ACE15K_09130 [XHA18370.1]
CE9
  ACE15K_08580 (NagA) [XHA18271.1]
  ACE15K_02980 (NagA) [XHA17257.1]
CE11
  ACE15K_04715 (LpxC) [XHA17560.1]
  ACE15K_05965 (LpxC) [XHA17789.1]
CBM34+GH13
  ACE15K_07240 (MalZ) [XHA18023.1]
CBM48+GH13
  ACE15K_01490 (GlgX) [XHA16982.1]
  ACE15K_01485 (GlgB) [XHA16981.1]
CBM50
  ACE15K_20130 (LysM) [XHA15652.1]
  ACE15K_20550 (NlpD) [XHA19293.1]
  ACE15K_21410 (ActS) [XHA15888.1]
  ACE15K_15235 (MepM) [XHA14760.1]

Name of this entry: Citrobacter farmeri 2024CK-01202.